Organism: Brevibacterium linens. Proteins placed by automatic annotation (unreviewed entries).

Sub-pathway: 1,4-dihydroxy-2-naphthoate from chorismate
Step 2 of 7: 2-succinyl-5-enolpyruvyl-6-hydroxy-3-cyclohexene-1-carboxylic-acid synthase (EC 2.2.1.9). Genes: menD (AE0388_0369, A0A0B9ATD8)
  isochorismate + 2-oxoglutarate + H(+) = 5-enolpyruvoyl-6-hydroxy-2-succinyl-cyclohex-3-ene-1-carboxylate + CO2 [RHEA:25593]
Step 4 of 7: o-succinylbenzoate synthase (EC 4.2.1.113). Genes: menC (AE0388_0366, A0A0B9A5Z8)
  (1R,6R)-6-hydroxy-2-succinyl-cyclohexa-2,4-diene-1-carboxylate = 2-succinylbenzoate + H2O [RHEA:10196]
Step 6 of 7: 1,4-dihydroxy-2-naphthoyl-CoA synthase (EC 4.1.3.36). Genes: menB (AE0388_3008, A0A0B8ZXE3), menB (AE0388_0364, A0A0B9ATD1)
  2-succinylbenzoyl-CoA + H(+) = 1,4-dihydroxy-2-naphthoyl-CoA + H2O [RHEA:26562]

Not placed at a step:
Other members. Genes: AE0388_3270 (A0A0B9A718)

Pathway: 1,4-dihydroxy-2-naphthoate biosynthesis (quinol/quinone metabolism) in Brevibacterium linens.
